Organism: Streptomyces himastatinicus ATCC 53653. Proteins placed by automatic annotation (unreviewed entries).

Other members. Genes: efp (SSOG_01519, D9WPE2)

Pathway: polypeptide chain elongation (protein biosynthesis) in Streptomyces himastatinicus ATCC 53653.
